Betaine biosynthesis via choline pathway in Bondarzewia mesenterica

Class: Amine and polyamine biosynthesis. Proteins placed by automatic annotation (unreviewed entries).

Sub-pathway: betaine aldehyde from choline (monooxygenase route)
Step 1 of 1: choline monooxygenase (EC 1.14.15.7). Genes: EW146_g510 (A0A4S4MD15)
  choline + 2 reduced [2Fe-2S]-[ferredoxin] + O2 + 2 H(+) = betaine aldehyde hydrate + 2 oxidized [2Fe-2S]-[ferredoxin] + H2O [RHEA:17769]
